Organism: Lolium perenne
Source: MapMan bin assignment (PLAZA 5.0)

Genes assigned to this bin (1):
- V3.Lp_chr3_0G24186

MapMan bin: Coenzyme metabolism > tetrapyrrol biosynthesis > heme biosynthesis and modification > phytochromobilin synthase
Identifier: 7.12.5.3
Parent bin: Coenzyme metabolism > tetrapyrrol biosynthesis > heme biosynthesis and modification
